Target: TMSB10
Organism: Homo sapiens
Evidence: text mining, prediction, high-throughput screens or automatic expansion of pathway diagrams; not curated as such by hand
Identifier: P63313
Protein name: Thymosin beta-10

Text-mined or predicted regulation:
E2F4 (Transcription factor E2F4) regulates transcription of TMSB10 [HTRIdb, PAZAR, DoRothEA confidence D; PMID 17531812]
RARA (Retinoic acid receptor alpha) induces transcription of TMSB10 [ExTRI, RegNetwork, TRED, DoRothEA confidence D; PMID 1315216]
Transcription factors without a cited paper, each regulates transcription of TMSB10: E2F1, NR3C1 [ENCODE-proximal]; EGR1, ZNF263 [PAZAR, DoRothEA confidence D]; STAT5B [ReMap, DoRothEA confidence D]